Fatty acid oxidation in Fusobacterium nucleatum subsp polymorphum ATCC 10953
Subsystem of AGORA2 Fusobacterium nucleatum subsp polymorphum ATCC 10953, a genome-scale metabolic model of Fusobacterium nucleatum subsp polymorphum ATCC 10953, version 2.01. It holds 12 reactions and 11 genes.

1. acetyl-CoA C-acyltransferase (butanoyl-CoA) (r) (ACACT2r), EC 2.3.1.16
   Acetyl-CoA + Butanoyl-CoA <-> 3-Oxohexanoyl-CoA + Coenzyme A  (cytosol)
   Genes: (AT688_RS08880 [WP_005898377.1] or FNP_RS01410) or FNP_RS01410
   MetaNetX MNXR343

2. acetyl-CoA C-acyltransferase (hexanoyl-CoA) (r) (ACACT3r), EC 2.3.1.16
   Acetyl-CoA + Hexanoyl-CoA (n-C6:0CoA) <-> 3-Oxooctanoyl-CoA + Coenzyme A  (cytosol)
   Genes: FNP_RS01410 or AT688_RS08880 [WP_005898377.1]
   MetaNetX MNXR344

3. acetyl-CoA C-acyltransferase (octanoyl-CoA) (r) (ACACT4r), EC 2.3.1.16
   Acetyl-CoA + Octanoyl-CoA (n-C8:0CoA) <-> 3-Oxodecanoyl-CoA + Coenzyme A  (cytosol)
   Genes: AT688_RS08880 [WP_005898377.1] or FNP_RS01410
   MetaNetX MNXR345

4. acetyl-CoA C-acyltransferase (decanoyl-CoA) (r) (ACACT5r), EC 2.3.1.16
   Acetyl-CoA + Decanoyl-CoA (n-C10:0CoA) <-> 3-Oxododecanoyl-CoA + Coenzyme A  (cytosol)
   Genes: FNP_RS01410 or AT688_RS08880 [WP_005898377.1]
   MetaNetX MNXR346

5. acetyl-CoA C-acyltransferase (dodecanoyl-CoA) (r) (ACACT6r), EC 2.3.1.16
   Acetyl-CoA + Dodecanoyl-CoA (n-C12:0CoA) <-> 3-Oxotetradecanoyl-CoA + Coenzyme A  (cytosol)
   Genes: FNP_RS01410 or AT688_RS08880 [WP_005898377.1]
   MetaNetX MNXR347

6. acetyl-CoA C-acyltransferase (tetradecanoyl-CoA) (r) (ACACT7r), EC 2.3.1.16
   Acetyl-CoA + Tetradecanoyl-CoA (n-C14:0CoA) <-> 3-oxopalmitoyl-CoA(4-) + Coenzyme A  (cytosol)
   Genes: AT688_RS08880 [WP_005898377.1] or FNP_RS01410
   MetaNetX MNXR348

7. Acetyl Coenzyme A Carboxylase (ACCOAC), EC 6.4.1.2
   Acetyl-CoA + ATP + Bicarbonate -> ADP + proton + Malonyl-CoA + hydrogenphosphate  (cytosol)
   Genes: FNP_RS08605
   Rhea 11311; KEGG R00742; MetaNetX MNXR95219

8. Malonyl Coenzyme A-Acp Transacylase (MCOATA), EC 2.3.1.85
   acyl carrier protein + Malonyl-CoA <-> Coenzyme A + Malonyl-[acyl-carrier protein]  (cytosol)
   Genes: FNP_RS08845 or fabD [WP_005895507.1]
   MetaNetX MNXR35619

9. Acetyl Coenzyme A Acp Transacylase (ACOATA), EC 2.3.1.38
   acyl carrier protein + Acetyl-CoA <-> Acetyl-ACP + Coenzyme A  (cytosol)
   Genes: FNP_RS08850 and FNP_RS08835
   MetaNetX MNXR35617

10. (3S)-3-Hydroxyacyl-CoA:NAD+ oxidoreductase (HACLCOAOR)
   (S)-3-Hydroxyacyl-CoA + Nicotinamide adenine dinucleotide <-> 3-Oxoacyl-CoA + proton + Nicotinamide adenine dinucleotide - reduced  (cytosol)
   Genes: FNP_RS05925

11. (S)-3-Hydroxybutanoyl-CoA:NADP+ oxidoreductase (HBCOAOR)
   3-Hydroxybutanoyl-CoA + Nicotinamide adenine dinucleotide phosphate <-> Acetoacetyl-CoA + 2 proton + Nicotinamide adenine dinucleotide phosphate - reduced  (cytosol)
   Genes: FNP_RS05925 or AT688_RS05880 [WP_005896790.1]

12. Palmitoyl-CoA:retinol O-acyltransferase (PCOAAT)
   O2 + Palmitoyl-CoA (n-C16:0CoA) + All-trans-Retinol -> Retinyl Palmitate + Coenzyme A + Water  (cytosol)
   Genes: pta [WP_005896428.1] or FNP_RS06740